# Ubiquinone and other terpenoid-quinone biosynthesis - Heterobasidion irregulare
KEGG pathway hir00130
Organism: Heterobasidion irregulare (Eukaryotes > Fungi > Basidiomycetes > Agaricomycetes)
Projected from a reference pathway through KEGG orthologs, so not all of it need apply to this organism.
Class: Metabolism > Metabolism of cofactors and vitamins

Ubiquinone (UQ), also called coenzyme Q, and plastoquinone (PQ) are electron carriers in oxidative phosphorylation and photosynthesis, respectively. The quinoid nucleus of ubiquinone is derived from the shikimate pathway; 4-hydroxybenzoate is directly formed from chorismate in bacteria, while it can be formed from either chorismate or tyrosine in yeast. The following biosynthesis of terpenoid moiety involves reactions of prenylation, decarboxylation, and three hydroxylations alternating with three methylations. The order of these reactions are somewhat different between bacteria and yeast. Phylloquinone (vitamin K1), menaquinone (vitamin K2), and tocopherol (vitamin E) are fat-soluble vitamins. Phylloquinone is a compound present in all photosynthetic plants serving as a cofactor for photosystem I-mediated electron transport. Menaquinone is an obligatory component of the electron-transfer pathway in bacteria.

Ubiquinone biosynthesis, eukaryotes, 4-hydroxybenzoate + polyprenyl-PP => ubiquinone (module M00128, complete in this genome)
1) 4-Hydroxybenzoate + all-trans-Polyprenyl diphosphate => 4-Hydroxy-3-polyprenylbenzoate. all-trans-Polyprenyl diphosphate + 4-Hydroxybenzoate <=> 4-Hydroxy-3-polyprenylbenzoate + Diphosphate (R05000, EC 2.5.1.39). Catalysed by 4-hydroxybenzoate polyprenyltransferase: ppt2 (HETIRDRAFT_142593), ppt3 (HETIRDRAFT_37087), ppt1 (HETIRDRAFT_47794).
2) 4-Hydroxy-3-polyprenylbenzoate => 3,4-Dihydroxy-5-polyprenylbenzoate. 4-Hydroxy-3-polyprenylbenzoate + 2 Reduced [2Fe-2S] ferredoxin + Oxygen + 2 H+ <=> 3,4-Dihydroxy-5-polyprenylbenzoate + 2 Oxidized [2Fe-2S] ferredoxin + H2O (R08770, EC 1.14.15.45). Catalysed by 4-hydroxy-3-polyprenylbenzoate 5-hydroxylase / 2-methoxy-6-polyprenylphenol 4-hydroxylase: HETIRDRAFT_478045.
3) 3,4-Dihydroxy-5-polyprenylbenzoate => 3-Methoxy-4-hydroxy-5-polyprenylbenzoate. 3,4-Dihydroxy-5-polyprenylbenzoate + S-Adenosyl-L-methionine <=> 3-Methoxy-4-hydroxy-5-polyprenylbenzoate + S-Adenosyl-L-homocysteine (R08771, EC 2.1.1.114). Catalysed by polyprenyldihydroxybenzoate methyltransferase / 3-demethylubiquinol 3-O-methyltransferase: HETIRDRAFT_246380.
4) 3-Methoxy-4-hydroxy-5-polyprenylbenzoate => 2-Polyprenyl-6-methoxyphenol. 3-Methoxy-4-hydroxy-5-polyprenylbenzoate <=> 2-Polyprenyl-6-methoxyphenol + CO2 (R08772, EC 4.1.1.130). Catalysed by 4-hydroxy-3-methoxy-5-polyprenylbenzoate decarboxylase: HETIRDRAFT_241029.
5) 2-Polyprenyl-6-methoxyphenol => 2-Methoxy-6-all-trans-polyprenyl-1,4-benzoquinol. 2-Polyprenyl-6-methoxyphenol + 2 Reduced [2Fe-2S] ferredoxin + Oxygen + 2 H+ <=> 2-Methoxy-6-all-trans-polyprenyl-1,4-benzoquinol + 2 Oxidized [2Fe-2S] ferredoxin + H2O (R13426, EC 1.14.15.46). Catalysed by 4-hydroxy-3-polyprenylbenzoate 5-hydroxylase / 2-methoxy-6-polyprenylphenol 4-hydroxylase: HETIRDRAFT_478045.
6) 2-Methoxy-6-all-trans-polyprenyl-1,4-benzoquinol => 5-Methoxy-2-methyl-3-(all-trans-polyprenyl)benzene-1,4-diol. S-Adenosyl-L-methionine + 2-Methoxy-6-all-trans-polyprenyl-1,4-benzoquinol <=> S-Adenosyl-L-homocysteine + 5-Methoxy-2-methyl-3-(all-trans-polyprenyl)benzene-1,4-diol (R09737, EC 2.1.1.201). Catalysed by 2-methoxy-6-polyprenyl-1,4-benzoquinol methylase: HETIRDRAFT_384250.
7) 5-Methoxy-2-methyl-3-(all-trans-polyprenyl)benzene-1,4-diol <=> 2-Polyprenyl-3-methyl-6-methoxy-1,4-benzoquinone. Reaction R13456. No gene is listed for this step.
8) 2-Polyprenyl-3-methyl-6-methoxy-1,4-benzoquinone => 2-Polyprenyl-3-methyl-5-hydroxy-6-methoxy-1,4-benzoquinone. 2-Polyprenyl-3-methyl-6-methoxy-1,4-benzoquinone + NADH + Oxygen <=> 2-Polyprenyl-3-methyl-5-hydroxy-6-methoxy-1,4-benzoquinone + NAD+ + H2O (R13408, EC 1.14.13.253). Catalysed by 3-demethoxyubiquinone 3-hydroxylase (NADH): HETIRDRAFT_432275.
9) 2-Polyprenyl-3-methyl-5-hydroxy-6-methoxy-1,4-benzoquinone <=> Ubiquinone. 2-Polyprenyl-3-methyl-5-hydroxy-6-methoxy-1,4-benzoquinone + S-Adenosyl-L-methionine <=> Ubiquinone + S-Adenosyl-L-homocysteine (R08781, EC 2.1.1.64). Catalysed by polyprenyldihydroxybenzoate methyltransferase / 3-demethylubiquinol 3-O-methyltransferase: HETIRDRAFT_246380.

Further reactions
* 5-Methoxy-2-methyl-3-(all-trans-polyprenyl)benzene-1,4-diol => 3-Demethylubiquinol. 5-Methoxy-2-methyl-3-(all-trans-polyprenyl)benzene-1,4-diol + Reduced acceptor + Oxygen <=> 3-Demethylubiquinol + Acceptor + H2O (R12067, EC 1.14.99.60). Catalysed by 3-demethoxyubiquinol 3-hydroxylase: HETIRDRAFT_432275.
* Phylloquinone => Phylloquinol. Phylloquinone + NADH + H+ <=> Phylloquinol + NAD+ (R03816, EC 1.6.5.2). Catalysed by NAD(P)H dehydrogenase (quinone): HETIRDRAFT_481722, HETIRDRAFT_382250.
* Links 2-Polyprenyl-3-methyl-6-methoxy-1,4-benzoquinone and 2-Polyprenyl-3-methyl-5-hydroxy-6-methoxy-1,4-benzoquinone. 2-Polyprenyl-3-methyl-6-methoxy-1,4-benzoquinone + Reduced acceptor + Oxygen <=> 2-Polyprenyl-3-methyl-5-hydroxy-6-methoxy-1,4-benzoquinone + Acceptor + H2O (R08775, EC 1.14.13.-). Catalysed by 3-demethoxyubiquinol 3-hydroxylase: HETIRDRAFT_432275.
* Menaquinone => Menaquinol. Menaquinone + H+ + NADH <=> Menaquinol + NAD+ (R02964, EC 1.6.5.2). Catalysed by NAD(P)H dehydrogenase (quinone): HETIRDRAFT_481722, HETIRDRAFT_382250.
* L-Tyrosine => 3-(4-Hydroxyphenyl)pyruvate. L-Tyrosine + 2-Oxoglutarate <=> 3-(4-Hydroxyphenyl)pyruvate + L-Glutamate (R00734, EC 2.6.1.5, 2.6.1.57). Catalysed by aromatic amino acid aminotransferase I / 2-aminoadipate transaminase: HETIRDRAFT_380789.
* 4-Coumarate => p-Coumaroyl-CoA. ATP + 4-Coumarate + CoA <=> AMP + Diphosphate + p-Coumaroyl-CoA (R01616, EC 6.2.1.12). Catalysed by 4-coumarate--CoA ligase: acs1 (HETIRDRAFT_442781), HETIRDRAFT_166625, HETIRDRAFT_377848.
* 2-Hexaprenyl-3-methyl-5-hydroxy-6-methoxy-1,4-benzoquinone => Ubiquinone. 2-Hexaprenyl-3-methyl-5-hydroxy-6-methoxy-1,4-benzoquinone + S-Adenosyl-L-methionine <=> Ubiquinone-6 + S-Adenosyl-L-homocysteine (R02175, EC 2.1.1.64). Catalysed by polyprenyldihydroxybenzoate methyltransferase / 3-demethylubiquinol 3-O-methyltransferase: HETIRDRAFT_246380.
* S-Adenosyl-L-methionine + 3-Demethylubiquinone-9 <=> S-Adenosyl-L-homocysteine + Ubiquinone-9 (R07235, EC 2.1.1.64). Catalysed by polyprenyldihydroxybenzoate methyltransferase / 3-demethylubiquinol 3-O-methyltransferase: HETIRDRAFT_246380.
* 2-Polyprenyl-6-methoxyphenol + Oxygen <=> 2-Polyprenyl-6-methoxy-1,4-benzoquinone + H2O (R08773, EC 1.14.13.-). Catalysed by 4-hydroxy-3-polyprenylbenzoate 5-hydroxylase / 2-methoxy-6-polyprenylphenol 4-hydroxylase: HETIRDRAFT_478045.
* 2-Polyprenyl-6-methoxy-1,4-benzoquinone + S-Adenosyl-L-methionine <=> 2-Polyprenyl-3-methyl-6-methoxy-1,4-benzoquinone + S-Adenosyl-L-homocysteine (R08774). Catalysed by 2-methoxy-6-polyprenyl-1,4-benzoquinol methylase: HETIRDRAFT_384250.

Compounds on the reference map, across all species
L-Tyrosine; 4-Hydroxybenzoate; p-Coumaroyl-CoA; Chorismate; Geranyl diphosphate; Geranylgeranyl diphosphate; Ubiquinol; trans-Cinnamate; Homogentisate; 4-Coumarate; Menaquinone; Isochorismate; 3-(4-Hydroxyphenyl)pyruvate; Phylloquinone; alpha-Tocopherol; gamma-Tocopherol; 2-Succinylbenzoate; 4-Hydroxybenzoyl-CoA; 2-Succinylbenzoyl-CoA; Phylloquinol; 1,4-Dihydroxy-2-naphthoate; (R)-3-(4-Hydroxyphenyl)lactate; 4-(beta-D-Glucosyloxy)benzoate; all-trans-Nonaprenyl diphosphate; Phytyl diphosphate; 2-Polyprenylphenol; (1R,6R)-6-Hydroxy-2-succinylcyclohexa-2,4-diene-1-carboxylate; Menaquinol; all-trans-Polyprenyl diphosphate; 4-Hydroxy-3-polyprenylbenzoate; Vitamin K1 epoxide; Spirodilactone; Geranylhydroquinone; 2-Phytyl-1,4-naphthoquinone; delta-Tocopherol; beta-Tocopherol; alpha-Tocotrienol; beta-Tocotrienol; gamma-Tocotrienol; delta-Tocotrienol; 1,4-Dihydroxy-2-naphthoyl-CoA; 2-Methyl-6-phytylquinol; 2,3-Dimethyl-5-phytylquinol; 2-Succinyl-5-enolpyruvyl-6-hydroxy-3-cyclohexene-1-carboxylate; Plastoquinol-9; Futalosine; Dehypoxanthine futalosine; Cyclic dehypoxanthine futalosine; 1,4-Dihydroxy-6-naphthoate; Shikonin; 2-Polyprenyl-6-hydroxyphenol; 2-Polyprenyl-6-methoxyphenol; 3,4-Dihydroxy-5-polyprenylbenzoate; 3-Methoxy-4-hydroxy-5-polyprenylbenzoate; 2-Methyl-6-solanyl-1,4-benzoquinol; Geranyl-hydroxybenzoate; 3''-Hydroxy-geranylhydroquinone; Deoxyshikonin; Dihydroechinofuran; Dihydroshikonofuran; Demethylmenaquinol; 2-Methoxy-6-all-trans-polyprenyl-1,4-benzoquinol; 5-Methoxy-2-methyl-3-(all-trans-polyprenyl)benzene-1,4-diol; 2,3-Epoxymenaquinone; 6-Geranylgeranyl-2-methylbenzene-1,4-diol; 6-Geranylgeranyl-2,3-dimethylbenzene-1,4-diol; 3-[(1-Carboxyvinyl)oxy]benzoate; 6-Amino-6-deoxyfutalosine; Demethylphylloquinol; 3-Demethylubiquinol; 2-Carboxy-1,4-naphthoquinone

Modules complete in this genome
* Ubiquinone biosynthesis, eukaryotes, 4-hydroxybenzoate + polyprenyl-PP => ubiquinone (M00128)

Related pathways
* Oxidative phosphorylation; Phenylalanine, tyrosine and tryptophan biosynthesis; Terpenoid backbone biosynthesis
